Glycine, serine and threonine metabolism - Mycolicibacterium helvum
KEGG pathway mhev00260
Organism: Mycolicibacterium helvum (Prokaryotes > Bacteria > Actinomycetota > Mycolicibacterium)
Genes are placed on KEGG's reference pathway by orthology. The organism may not use every step.
Class: Metabolism > Amino acid metabolism

Serine is derived from 3-phospho-D-glycerate, an intermediate of glycolysis, and glycine is derived from serine. Threonine is an essential amino acid, which animals cannot synthesize. In bacteria and plants, threonine is derived from aspartate.

Threonine biosynthesis, aspartate => homoserine => threonine (module M00018, complete in this genome):
(1) L-Aspartate => 4-Phospho-L-aspartate. ATP + L-Aspartate <=> ADP + 4-Phospho-L-aspartate (R00480, EC 2.7.2.4). Catalysed by aspartate kinase: ask (MHEL_26010).
(2) 4-Phospho-L-aspartate => L-Aspartate 4-semialdehyde. L-Aspartate 4-semialdehyde + Orthophosphate + NADP+ <=> 4-Phospho-L-aspartate + NADPH + H+ (R02291, EC 1.2.1.11). Catalysed by aspartate-semialdehyde dehydrogenase: asd (MHEL_26020).
(3) L-Aspartate 4-semialdehyde <=> L-Homoserine. L-Homoserine + NAD+ <=> L-Aspartate 4-semialdehyde + NADH + H+ (R01773, EC 1.1.1.3). Catalysed by homoserine dehydrogenase: MHEL_06630. Alternatively: L-Homoserine + NADP+ <=> L-Aspartate 4-semialdehyde + NADPH + H+ (R01775, EC 1.1.1.3). Catalysed by homoserine dehydrogenase: MHEL_06630.
(4) L-Homoserine => O-Phospho-L-homoserine. ATP + L-Homoserine <=> ADP + O-Phospho-L-homoserine (R01771, EC 2.7.1.39). Catalysed by homoserine kinase: thrB (MHEL_06610).
(5) O-Phospho-L-homoserine => L-Threonine. O-Phospho-L-homoserine + H2O <=> L-Threonine + Orthophosphate (R01466, EC 4.2.3.1). Catalysed by threonine synthase: thrC_1 (MHEL_06620), thrC_2 (MHEL_52490).

Serine biosynthesis, glycerate-3P => serine (module M00020, complete in this genome):
(1) 3-Phospho-D-glycerate <=> 3-Phosphonooxypyruvate. 3-Phospho-D-glycerate + NAD+ <=> 3-Phosphonooxypyruvate + NADH + H+ (R01513, EC 1.1.1.95). Catalysed by D-3-phosphoglycerate dehydrogenase / 2-oxoglutarate reductase: serA_2 (MHEL_42460).
(2) 3-Phosphonooxypyruvate <=> O-Phospho-L-serine. O-Phospho-L-serine + 2-Oxoglutarate <=> 3-Phosphonooxypyruvate + L-Glutamate (R04173, EC 2.6.1.52). Catalysed by phosphoserine aminotransferase: serC (MHEL_30630).
(3) O-Phospho-L-serine => L-Serine. O-Phospho-L-serine + H2O <=> L-Serine + Orthophosphate (R00582, EC 3.1.3.3). Catalysed by phosphoserine phosphatase: serB (MHEL_41810).

Glycine cleavage system (module M00621, complete in this genome):
(1) Glycine + Lipoylprotein <=> [Protein]-S8-aminomethyldihydrolipoyllysine + CO2 (R03425, EC 1.4.4.2). Catalysed by glycine cleavage system P protein (glycine dehydrogenase): gcvP_1 (MHEL_37880), gcvP_2 (MHEL_53430).
(2) [Protein]-S8-aminomethyldihydrolipoyllysine + Tetrahydrofolate <=> Dihydrolipoylprotein + 5,10-Methylenetetrahydrofolate + Ammonia (R04125, EC 2.1.2.10). Catalysed by glycine cleavage system T protein (aminomethyltransferase): gcvT_1 (MHEL_37890), gcvT_2 (MHEL_58960).
(3) Dihydrolipoylprotein => Lipoylprotein. Dihydrolipoylprotein + NAD+ <=> Lipoylprotein + NADH + H+ (R03815, EC 1.8.1.4). Catalysed by dihydrolipoyl dehydrogenase: lpdA (MHEL_15020), pdhD (MHEL_32050).
(4) From the substrate of step 2: Glycine + Tetrahydrofolate => Ammonia + 5,10-Methylenetetrahydrofolate. Glycine + Tetrahydrofolate + NAD+ <=> 5,10-Methylenetetrahydrofolate + Ammonia + CO2 + NADH + H+ (R01221, EC 1.4.1.27). Catalysed by glycine cleavage system P protein (glycine dehydrogenase): gcvP_1, gcvP_2; dihydrolipoyl dehydrogenase: lpdA, pdhD; glycine cleavage system T protein (aminomethyltransferase): gcvT_1, gcvT_2; glycine cleavage system H protein: gcvH_1 (MHEL_37900), gcvH_2 (MHEL_53480).

Cysteine biosynthesis, homocysteine + serine => cysteine (module M00338, complete in this genome):
(1) L-Serine + L-Homocysteine => L-Cystathionine. L-Serine + L-Homocysteine <=> L-Cystathionine + H2O (R01290, EC 4.2.1.22). Catalysed by cystathionine beta-synthase: MHEL_10430.
(2) L-Cystathionine <=> L-Cysteine. L-Cystathionine + H2O <=> L-Cysteine + Ammonia + 2-Oxobutanoate (R01001, EC 4.4.1.1). Catalysed by cystathionine gamma-lyase: MHEL_42710.

Further reactions:
- Glycine <=> L-Serine. 5,10-Methylenetetrahydrofolate + Glycine + H2O <=> Tetrahydrofolate + L-Serine (R00945, EC 2.1.2.1). Catalysed by glycine hydroxymethyltransferase: glyA (MHEL_10230), glyA2 (MHEL_37910).
- L-Serine => Pyruvate. L-Serine <=> Pyruvate + Ammonia (R00220, EC 4.3.1.17, 4.3.1.19). Catalysed by L-serine dehydratase: sdaA_1 (MHEL_37920), sdaA_2 (MHEL_41240); threonine dehydratase: ilvA (MHEL_56700).
- Betaine aldehyde => Betaine. Betaine aldehyde + NAD+ + H2O <=> Betaine + NADH + 2 H+ (R02565, EC 1.2.1.8). Catalysed by betaine-aldehyde dehydrogenase: MHEL_01910, MHEL_35250, MHEL_42570, MHEL_46760.
- Betaine aldehyde => Betaine. Betaine aldehyde + NADP+ + H2O <=> Betaine + NADPH + 2 H+ (R02566, EC 1.2.1.8). Catalysed by betaine-aldehyde dehydrogenase: MHEL_01910, MHEL_35250, MHEL_42570, MHEL_46760.
- L-Threonine <=> Glycine. L-Threonine <=> Glycine + Acetaldehyde (R00751, EC 4.1.2.48). Catalysed by threonine aldolase: ltaE (MHEL_00660).
- Aminoacetone => Methylglyoxal. Aminoacetone + H2O + Oxygen <=> Methylglyoxal + Ammonia + Hydrogen peroxide (R02529, EC 1.4.3.21, 1.4.3.4). Catalysed by monoamine oxidase: MHEL_02630, MHEL_25500, MHEL_38790; primary-amine oxidase: MHEL_43990.
- Glycine <=> L-Allothreonine. L-Allothreonine <=> Glycine + Acetaldehyde (R06171, EC 4.1.2.48). Catalysed by threonine aldolase: ltaE.
- L-Threonine => 2-Oxobutanoate. L-Threonine <=> 2-Oxobutanoate + Ammonia (R00996, EC 4.3.1.19). Catalysed by threonine dehydratase: ilvA.
- L-Serine => L-Cysteine. L-Serine + Hydrogen sulfide <=> L-Cysteine + H2O (R00891, EC 4.2.1.22). Catalysed by cystathionine beta-synthase: MHEL_10430.
- L-Serine => Phosphatidylserine. CDP-diacylglycerol + L-Serine <=> CMP + Phosphatidylserine (R01800, EC 2.7.8.8). Catalysed by CDP-diacylglycerol---serine O-phosphatidyltransferase: pssA (MHEL_15400).
- L-Serine => L-Tryptophan. L-Serine + Indoleglycerol phosphate <=> L-Tryptophan + D-Glyceraldehyde 3-phosphate + H2O (R02722, EC 4.2.1.20). Catalysed by tryptophan synthase alpha chain: trpA (MHEL_56300); tryptophan synthase beta chain: trpB (MHEL_56310).
- D-Glycerate => 2-Phospho-D-glycerate. D-Glycerate + ATP <=> 2-Phospho-D-glycerate + ADP (R08572, EC 2.7.1.165). Catalysed by glycerate 2-kinase: MHEL_58900.
- 2-Phospho-D-glycerate <=> 3-Phospho-D-glycerate (R01518, EC 5.4.2.11). Catalysed by 2,3-bisphosphoglycerate-dependent phosphoglycerate mutase: gpmA (MHEL_14680).

Modules complete in this genome:
- Serine biosynthesis, glycerate-3P => serine (M00020)
- Cysteine biosynthesis, homocysteine + serine => cysteine (M00338)
- Threonine biosynthesis, aspartate => homoserine => threonine (M00018)
- Glycine cleavage system (M00621)
